Ubiquinone biosynthesis in Paradesulfovibrio bizertensis SY-1

Genome GCF_021391355.1 (Thermodesulfobacteriota); 4 of 9 orthologous groups present.

- UbiA, 4-hydroxybenzoate polyprenyltransferase (COG0382; EC 2.5.1.39): LWC08_RS10945 (WP_078685893.1, 282 aa)
  an all-trans-polyprenyl diphosphate + 4-hydroxybenzoate = a 4-hydroxy-3-(all-trans-polyprenyl)benzoate + diphosphate
- UbiD, 3-polyprenyl-4-hydroxybenzoate decarboxylase catalytic subunit (COG0043; EC 4.1.1.98): LWC08_RS06895 (WP_233815196.1, 614 aa)
  a 4-hydroxy-3-(all-trans-polyprenyl)benzoate + H(+) = a 2-(all-trans-polyprenyl)phenol + CO2
- UbiX, 3-polyprenyl-4-hydroxybenzoate decarboxylase partner subunit (COG0163; EC 2.5.1.129): LWC08_RS01105 (WP_233814005.1, 205 aa)
  dimethylallyl phosphate + FMNH2 = prenylated FMNH2 + phosphate
- UbiG, 2-polyprenyl-6-hydroxyphenol methylase (COG2227; EC 2.1.1.222): LWC08_RS07020 (WP_233815220.1, 592 aa), LWC08_RS12220 (WP_078685292.1, 247 aa), LWC08_RS14975 (WP_233813808.1, 199 aa)
  a 3-(all-trans-polyprenyl)benzene-1,2-diol + S-adenosyl-L-methionine = a 2-methoxy-6-(all-trans-polyprenyl)phenol + S-adenosyl-L-homocysteine + H(+)
Not found in this genome: UbiC (COG3161), UbiH (COG0654), AarF (COG0661), COQ7 (COG2941), COQ4 (COG5031)
